CLDN6
Organism: Homo sapiens
Evidence: text mining, prediction, high-throughput screens or automatic expansion of pathway diagrams; not curated as such by hand
Identifier: P56747
Protein name: Claudin-6

Text-mined or predicted regulation:
1. HNF4A (Hepatocyte nuclear factor 4-alpha) induces transcription of CLDN6 [GEREDB; PMID 15541721]
2. Transcription factors without a cited paper, each regulates transcription of CLDN6: CTCF, EGR1, FOXP1, PRDM14, TFAP2C [PAZAR, DoRothEA confidence D]; EP300 [ENCODE-distal, ENCODE-proximal]; JUND, TCF12 [ENCODE-proximal]; MAZ [ReMap, DoRothEA confidence D]